Glycine biosynthesis in Marinobacter profundi

Class: Amino-acid biosynthesis. Proteins placed by automatic annotation (unreviewed entries).

Sub-pathway: glycine from L-serine
Step 1 of 1: glycine hydroxymethyltransferase (EC 2.1.2.1). Genes: glyA (CLH61_15510, A0A2G1UHN3)
  (6R)-5,10-methylene-5,6,7,8-tetrahydrofolate + glycine + H2O = (6S)-5,6,7,8-tetrahydrofolate + L-serine [RHEA:15481]
